Organism: Lactococcus cremoris. Proteins placed by automatic annotation (unreviewed entries).

Other members. Genes: argR (Q6R279)

Pathway: L-arginine biosynthesis (amino-acid biosynthesis) in Lactococcus cremoris.
